Organism: Spirodela polyrhiza
Source: MapMan bin assignment (PLAZA 5.0)

Genes assigned to this bin (6):
Spipo7G0068900, Spipo9G0040500, Spipo6G0009600, Spipo15G0025400, Spipo12G0050100, Spipo6G0013500

MapMan bin: Chromatin organisation > post-translational histone modification > histone lysine methylation > class-II histone methyltransferase (ASH)
Identifier: 12.3.3.3
Parent bin: Chromatin organisation > post-translational histone modification > histone lysine methylation
